One subsystem of AGORA2 Bacteroides stercoris ERR2230142, a genome-scale metabolic model of Bacteroides stercoris ERR2230142, version 2.01: 4 reactions and 3 genes.

- Dimethylallyl diphosphate + Isopentenyl diphosphate => Geranyl diphosphate + Diphosphate in the cytosol. Dimethylallyltranstransferase (EC 2.5.1.1), encoded by ERR2230142.contigs.RAST.CDS.2858 and unknown genes.
- Geranyl diphosphate + Isopentenyl diphosphate => Farnesyl diphosphate + Diphosphate in the cytosol. Geranyltranstransferase (EC 2.5.1.10), encoded by unknown genes and ERR2230142.contigs.RAST.CDS.2858 and unknown gene.
- Farnesyl diphosphate + Isopentenyl diphosphate => 2-trans,6-trans,10-trans-geranylgeranyl diphosphate(3-) + Diphosphate in the cytosol. Farnesyltranstransferase (EC 2.5.1.29), encoded by ERR2230142.contigs.RAST.CDS.2858.
- Farnesyl diphosphate + Isopentenyl diphosphate => Diphosphate + trans,trans,cis-Geranylgeranyl diphosphate in the cytosol. Farnesyltranstransferase (Trans, Trans, Cis-Geranylgeranyl Diphosphate-Generating) (EC 2.5.1.-), encoded by ERR2230142.contigs.RAST.CDS.2048 or ERR2230142.contigs.RAST.CDS.2155.

Genes: ERR2230142.contigs.RAST.CDS.2858, ERR2230142.contigs.RAST.CDS.2048, ERR2230142.contigs.RAST.CDS.2155

Subsystem: Cholesterol metabolism